Phosphatidylcholine biosynthesis in Crypturellus undulatus

Class: Phospholipid metabolism. Proteins placed by automatic annotation (unreviewed entries).

Sub-pathway: phosphatidylcholine from phosphocholine
Step 1 of 2: choline-phosphate cytidylyltransferase (EC 2.7.7.15). Genes: Pcyt1b (CRYUND_R02518, A0A7K4LIT9), Pcyt1a (CRYUND_R06512, A0A7K4LM90)
  phosphocholine + CTP + H(+) = CDP-choline + diphosphate [RHEA:18997]
